Organism: Pedionomus torquatus. Proteins placed by automatic annotation (unreviewed entries).

Member: phosphatidate phosphatase (EC 3.1.3.4); diacylglycerol diphosphate phosphatase (EC 3.6.1.75); 2-lysophosphatidate phosphatase (EC 3.1.3.106). Genes: Plpp1 (PEDTOR_R00609, A0A7K6NQ41)
  a 1,2-diacyl-sn-glycero-3-phosphate + H2O = a 1,2-diacyl-sn-glycerol + phosphate [RHEA:27429]
  1,2-dihexadecanoyl-sn-glycero-3-phosphate + H2O = 1,2-dihexadecanoyl-sn-glycerol + phosphate [RHEA:43236]
  a monoacyl-sn-glycero-3-phosphate + H2O = a monoacylglycerol + phosphate [RHEA:46736]
  1,2-di-(9Z-octadecenoyl)-sn-glycero-3-phosphate + H2O = 1,2-di-(9Z-octadecenoyl)-sn-glycerol + phosphate [RHEA:43244]
  sphing-4-enine 1-phosphate + H2O = sphing-4-enine + phosphate [RHEA:27518]
  an N-acylsphing-4-enine 1-phosphate + H2O = an N-acylsphing-4-enine + phosphate [RHEA:33743]
  N-(9Z-octadecenoyl)-ethanolamine phosphate + H2O = N-(9Z-octadecenoyl) ethanolamine + phosphate [RHEA:62160]
  N-(octanoyl)-sphing-4-enine-1-phosphate + H2O = N-octanoylsphing-4-enine + phosphate [RHEA:62040]
  (9Z)-octadecenoyl-sn-glycero-3-phosphate + H2O = (9Z-octadecenoyl)-glycerol + phosphate [RHEA:50884]
  1-(9Z-octadecenoyl)-sn-glycero-3-phosphate + H2O = 1-(9Z-octadecenoyl)-sn-glycerol + phosphate [RHEA:39835]
  a 1,2-diacyl-sn-glycerol 3-diphosphate + H2O = a 1,2-diacyl-sn-glycero-3-phosphate + phosphate + H(+) [RHEA:27449]
  a 1-acyl-sn-glycero-3-phosphate + H2O = a 1-acyl-sn-glycerol + phosphate [RHEA:33155]
  1-hexadecanoyl-2-(9Z-octadecenoyl)-sn-glycero-3-phosphate + H2O = 1-hexadecanoyl-2-(9Z-octadecenoyl)-sn-glycerol + phosphate [RHEA:41255]
Other members. Genes: Plpp5 (PEDTOR_R09058, A0A7K6N9I7), Lpcat1 (PEDTOR_R08301, A0A7K6NGF3)

Pathway: phospholipid metabolism (lipid metabolism) in Pedionomus torquatus.
